A KEGG organism pathway
Organism: Kluyveromyces marxianus (Eukaryotes > Fungi > Ascomycetes > Saccharomycetes)
The steps and any description are KEGG's general ones. This genome's genes are matched to them by orthology.

Interactions and regulation (reference wiring, genes placed by orthology)
PEX1 is linked to PEX6 (relation type not given).
PEX7 is linked to PEX5 (relation type not given).
PEX5 is linked to PEX14 (relation type not given).
PEX13 is linked to PEX14 (relation type not given).

Genes
YAT1 (KLMA_10186): putative mitochondrial carnitine O-acetyltransferase [K00624; EC 2.3.1.7]
ECI1 (KLMA_10214): 3,2-trans-enoyl-CoA isomerase [K13239; EC 5.3.3.8]
DAO1 (KLMA_10437): D-amino-acid oxidase [K00273; EC 1.4.3.3]
NPY1 (KLMA_10640): NADH pyrophosphatase [K03426; EC 3.6.1.22]
PXA1 (KLMA_20193): peroxisomal long-chain fatty acid import protein 2 [K15628; EC 7.6.2.4]
POT1 (KLMA_20220): 3-ketoacyl-CoA thiolase [K07513; EC 2.3.1.16]
POX1 (KLMA_20263): acyl-coenzyme A oxidase [K00232; EC 1.3.3.6]
AGX1 (KLMA_20304): alanine--glyoxylate aminotransferase 1 [K00830; EC 2.6.1.44, 2.6.1.45, 2.6.1.51]
RSM26 (KLMA_20425): 37S ribosomal protein S26 [K04564; EC 1.15.1.1]
PEX7 (KLMA_20532): peroxisomal targeting signal 2 receptor [K13341]
SOD2 (KLMA_20553): superoxide dismutase [Mn] [K04564; EC 1.15.1.1]
PMP47A (KLMA_20592): peroxisomal membrane protein PMP47B [K13354]
PEX6 (KLMA_20627): peroxisomal biogenesis factor 6 [K13339; EC 3.6.4.-]
PEX11 (KLMA_20634): peroxisomal membrane protein PMP27 [K13352]
dao1 (KLMA_20774): D-amino-acid oxidase [K00273; EC 1.4.3.3]
FAA1 (KLMA_30088): long-chain-fatty-acid--CoA ligase 1 [K01897; EC 6.2.1.3]
IDP2 (KLMA_30149): isocitrate dehydrogenase [NADP] cytoplasmic [K00031; EC 1.1.1.42]
PEX5 (KLMA_30513): peroxisomal targeting signal receptor [K13342]
fap2 (KLMA_30571): L-saccharopine oxidase [K00306; EC 1.5.3.1, 1.5.3.7]
dao1 (KLMA_30640): D-amino-acid oxidase [K00273; EC 1.4.3.3]
CAT2 (KLMA_30654): carnitine O-acetyltransferase [K00624; EC 2.3.1.7]
MRP1 (KLMA_40265): 37S ribosomal protein MRP1 [K04564; EC 1.15.1.1]
SYM1 (KLMA_40294): protein SYM1 [K13348]
KLMA_40387: peroxisome assembly protein 12 [K13345]
ERG12 (KLMA_40418): mevalonate kinase [K00869; EC 2.7.1.36]
IDP1 (KLMA_40470): isocitrate dehydrogenase [NADP] [K00031; EC 1.1.1.42]
PXA2 (KLMA_40533): peroxisomal long-chain fatty acid import protein 1 [K15628; EC 7.6.2.4]
NPY1 (KLMA_40536): NADH pyrophosphatase [K03426; EC 3.6.1.22]
PEX1 (KLMA_50223): peroxisomal ATPase PEX1 [K13338; EC 3.6.4.-]
PEX13 (KLMA_50299): peroxisomal membrane protein PAS20 [K13344]
CTT1 (KLMA_50419): catalase T [K03781; EC 1.11.1.6]
SPS19 (KLMA_50587): peroxisomal 2 [K13237; EC 1.3.1.124]
PEX10 (KLMA_60093): peroxisome biogenesis factor 10 [K13346; EC 2.3.2.27]
PEX3 (KLMA_60104): peroxisomal biogenesis factor 3 [K13336]
CTA1 (KLMA_60401): peroxisomal catalase A [K03781; EC 1.11.1.6]
YAT2 (KLMA_60439): carnitine O-acetyltransferase YAT2 [K00624; EC 2.3.1.7]
PEX19 (KLMA_70063): peroxisomal membrane protein import receptor PEX19 [K13337]
SOD1 (KLMA_70087): superoxide dismutase [Cu-Zn] [K04565; EC 1.15.1.1]
ANT1 (KLMA_70301): solute carrier family 25 (peroxisomal adenine nucleotide transporter), member 17 [K13354]
FAA2 (KLMA_70312): long-chain-fatty-acid--CoA ligase 2 [K01897; EC 6.2.1.3]
KLMA_80009: peroxisomal biogenesis factor 2 [K06664; EC 2.3.2.27, 2.3.2.36]
PEX14 (KLMA_80104): peroxisomal membrane protein PEX14 [K13343]

This pathway is Peroxisome - Kluyveromyces marxianus.
KEGG pathway kmx04146
Class: Cellular Processes > Transport and catabolism

Peroxisomes are essential organelles that play a key role in redox signalling and lipid homeostasis. They contribute to many crucial metabolic processes such as fatty acid oxidation, biosynthesis of ether lipids and free radical detoxification. The biogenesis of peroxisomes starts with the early peroxins PEX3, PEX16 and PEX19 and proceeds via several steps. The import of membrane proteins into peroxisomes needs PEX19 for recognition, targeting and insertion via docking at PEX3. Matrix proteins in the cytosol are recognized by peroxisomal targeting signals (PTS) and transported to the docking complex at the peroxisomal membrane. Peroxisomes' deficiencies lead to severe and often fatal inherited peroxisomal disorders (PD). PDs are usually classified in two groups. The first group is disorders of peroxisome biogenesis which include Zellweger syndrome, and the second group is single peroxisomal enzyme deficiencies.
